MapMan bin: RNA processing > pre-mRNA splicing > U2-type-intron-specific major spliceosome > U2 small nuclear ribonucleoprotein particle (snRNP) > splicing factor 3B complex > component SF3B5
Species: Citrus clementina
Database: MapMan bin assignment (PLAZA 5.0)
Identifier: 16.2.1.2.4.5
Parent bin: RNA processing > pre-mRNA splicing > U2-type-intron-specific major spliceosome > U2 small nuclear ribonucleoprotein particle (snRNP) > splicing factor 3B complex

Genes assigned to this bin (2):
- LOC18032668 (uncharacterized protein At4g14342)
- LOC18038009 (uncharacterized protein At4g14342)
